# N-Glycan biosynthesis - Acropora digitifera (stony coral)
KEGG pathway adf00510
Organism: Acropora digitifera (stony coral) (Eukaryotes > Animals > other Eumetazoa > Cnidarians)
Projected from a reference pathway through KEGG orthologs, so not all of it need apply to this organism.
Class: Metabolism > Glycan biosynthesis and metabolism

## N-glycan precursor biosynthesis (module M00055, complete in this genome)
1. Dolichyl phosphate => N-Acetyl-D-glucosaminyldiphosphodolichol. UDP-N-acetyl-alpha-D-glucosamine + Dolichyl phosphate <=> UMP + N-Acetyl-D-glucosaminyldiphosphodolichol (R05969, EC 2.7.8.15). Catalysed by UDP-N-acetylglucosamine--dolichyl-phosphate N-acetylglucosaminephosphotransferase: 107336077.
2. N-Acetyl-D-glucosaminyldiphosphodolichol => N,N'-Chitobiosyldiphosphodolichol. UDP-N-acetyl-D-glucosamine + N-Acetyl-D-glucosaminyldiphosphodolichol <=> UDP + N,N'-Chitobiosyldiphosphodolichol (R05970, EC 2.4.1.141). Catalysed by beta-1,4-N-acetylglucosaminyltransferase: 107347279; beta-1,4-N-acetylglucosaminyltransferase: 107332463.
3. N,N'-Chitobiosyldiphosphodolichol => (GlcNAc)2 (Man)1 (PP-Dol)1. GDP-D-mannose + N,N'-Chitobiosyldiphosphodolichol <=> GDP + G00003 (R05972, EC 2.4.1.142). Catalysed by beta-1,4-mannosyltransferase: 107356387.
4. (GlcNAc)2 (Man)1 (PP-Dol)1 => (GlcNAc)2 (Man)2 (PP-Dol)1. GDP-D-mannose + G00003 <=> GDP + G00004 (R05973, EC 2.4.1.132). Catalysed by alpha-1,3/alpha-1,6-mannosyltransferase: 107335169.
5. (GlcNAc)2 (Man)2 (PP-Dol)1 => (GlcNAc)2 (Man)3 (PP-Dol)1. GDP-D-mannose + G00004 <=> GDP + G00005 (R06238, EC 2.4.1.257). Catalysed by alpha-1,3/alpha-1,6-mannosyltransferase: 107335169.
6. (GlcNAc)2 (Man)3 (PP-Dol)1 => (GlcNAc)2 (Man)4 (PP-Dol)1. G00005 + GDP-D-mannose <=> G10526 + GDP (R06127, EC 2.4.1.131). Catalysed by alpha-1,2-mannosyltransferase: 107349468.
7. (GlcNAc)2 (Man)4 (PP-Dol)1 => (GlcNAc)2 (Man)5 (PP-Dol)1. G10526 + GDP-D-mannose <=> G00006 + GDP (R06128, EC 2.4.1.131). Catalysed by alpha-1,2-mannosyltransferase: 107349468.
8. (GlcNAc)2 (Man)5 (PP-Dol)1 => (GlcNAc)2 (Man)6 (PP-Dol)1. Dolichyl phosphate D-mannose + G00006 <=> Dolichyl phosphate + G10595 (R06258, EC 2.4.1.258). Catalysed by alpha-1,3-mannosyltransferase: 107332168.
9. (GlcNAc)2 (Man)6 (PP-Dol)1 => (GlcNAc)2 (Man)7 (PP-Dol)1. Dolichyl phosphate D-mannose + G10595 <=> Dolichyl phosphate + G10596 (R06259, EC 2.4.1.259). Catalysed by alpha-1,2-mannosyltransferase: 107327492, 107328534.
10. (GlcNAc)2 (Man)7 (PP-Dol)1 => (GlcNAc)2 (Man)8 (PP-Dol)1. Dolichyl phosphate D-mannose + G10596 <=> Dolichyl phosphate + G10597 (R06260, EC 2.4.1.260). Catalysed by alpha-1,6-mannosyltransferase: 107341875.
11. (GlcNAc)2 (Man)8 (PP-Dol)1 => (GlcNAc)2 (Man)9 (PP-Dol)1. Dolichyl phosphate D-mannose + G10597 <=> Dolichyl phosphate + G00007 (R06261, EC 2.4.1.261). Catalysed by alpha-1,2-mannosyltransferase: 107327492, 107328534.
12. From the substrate of step 1: Dolichyl phosphate => Dolichyl beta-D-glucosyl phosphate. UDP-glucose + Dolichyl phosphate <=> UDP + Dolichyl beta-D-glucosyl phosphate (R01005, EC 2.4.1.117). Catalysed by dolichyl-phosphate beta-glucosyltransferase: 107357552.
13. Dolichyl beta-D-glucosyl phosphate + (GlcNAc)2 (Man)9 (PP-Dol)1 => (Glc)1 (GlcNAc)2 (Man)9 (PP-Dol)1. Dolichyl D-glucosyl phosphate + G00007 <=> Dolichyl phosphate + G10598 (R06262, EC 2.4.1.267). Catalysed by alpha-1,3-glucosyltransferase: 107328352, 107352296.
14. (Glc)1 (GlcNAc)2 (Man)9 (PP-Dol)1 => (Glc)2 (GlcNAc)2 (Man)9 (PP-Dol)1. Dolichyl D-glucosyl phosphate + G10598 <=> Dolichyl phosphate + G10599 (R06263, EC 2.4.1.265). Catalysed by alpha-1,3-glucosyltransferase: 107339921.
15. (Glc)2 (GlcNAc)2 (Man)9 (PP-Dol)1 => (Glc)3 (GlcNAc)2 (Man)9 (PP-Dol)1. Dolichyl D-glucosyl phosphate + G10599 <=> Dolichyl phosphate + G00008 (R06264, EC 2.4.1.256). Catalysed by alpha-1,2-glucosyltransferase: 107340959.

## N-glycan precursor trimming (module M00073, complete in this genome)
1. (Glc)3 (GlcNAc)2 (Man)9 (Asn)1 => (Glc)2 (GlcNAc)2 (Man)9 (Asn)1. H2O + G00009 <=> beta-D-Glucose + G00171 (R05979, EC 3.2.1.106). Catalysed by mannosyl-oligosaccharide glucosidase: 107327751.
2. (Glc)2 (GlcNAc)2 (Man)9 (Asn)1 => (Glc)1 (GlcNAc)2 (Man)9 (Asn)1. H2O + G00171 <=> D-Glucose + G00010 (R05980, EC 3.2.1.207). Catalysed by mannosyl-oligosaccharide alpha-1,3-glucosidase: 107329091, 107351988.
3. (Glc)1 (GlcNAc)2 (Man)9 (Asn)1 => (GlcNAc)2 (Man)9 (Asn)1. H2O + G00010 <=> D-Glucose + G00011 (R05981, EC 3.2.1.207). Catalysed by mannosyl-oligosaccharide alpha-1,3-glucosidase: 107329091, 107351988.
4. (GlcNAc)2 (Man)9 (Asn)1 => (GlcNAc)2 (Man)8 (Asn)1. H2O + G00011 <=> D-Mannose + G10694 (R06722, EC 3.2.1.209). Catalysed by endoplasmic reticulum Man9GlcNAc2 1,2-alpha-mannosidase: 107335017.
5. (GlcNAc)2 (Man)8 (Asn)1 => (GlcNAc)2 (Man)5 (Asn)1. G10694 + 3 H2O <=> G00012 + 3 D-Mannose (R12479, EC 3.2.1.113). Catalysed by mannosyl-oligosaccharide alpha-1,2-mannosidase: 107355569.

## N-glycan biosynthesis, complex type (module M00075, partly present)
1. (GlcNAc)3 (Man)5 (Asn)1 => (GlcNAc)3 (Man)3 (Asn)1. G00013 + 2 H2O <=> G00014 + 2 alpha-D-Mannose (R05984, EC 3.2.1.114). Catalysed by alpha-mannosidase II: 107347367.
2. (GlcNAc)3 (Man)3 (Asn)1 => (GlcNAc)4 (Man)3 (Asn)1. UDP-N-acetyl-D-glucosamine + G00014 <=> UDP + G00015 (R05985, EC 2.4.1.143). Catalysed by alpha-1,6-mannosyl-glycoprotein beta-1,2-N-acetylglucosaminyltransferase: 107338785.
3. (GlcNAc)4 (Man)3 (Asn)1 => (GlcNAc)5 (Man)3 (Asn)1. Reaction R05986. No gene is listed for this step.
4. From the product of step 2: (GlcNAc)4 (Man)3 (Asn)1 => (GlcNAc)5 (Man)3 (Asn)1. UDP-N-acetyl-D-glucosamine + G00015 <=> UDP + G00020 (R05987, EC 2.4.1.145). Catalysed by alpha-1,3-mannosylglycoprotein beta-1,4-N-acetylglucosaminyltransferase A/B: 107351955.
5. (GlcNAc)5 (Man)3 (Asn)1 => (GlcNAc)6 (Man)3 (Asn)1. UDP-N-acetyl-D-glucosamine + G00020 <=> UDP + G00021 (R05991, EC 2.4.1.155). Catalysed by alpha-1,3(6)-mannosylglycoprotein beta-1,6-N-acetyl-glucosaminyltransferase: 107327239, 107337307, 107345019, 107345720, 107345743, 107347453, 107353933.
6. (GlcNAc)6 (Man)3 (Asn)1 => (GlcNAc)7 (Man)3 (Asn)1. UDP-N-acetyl-D-glucosamine + G00021 <=> UDP + G00022 (R05992, EC 2.4.1.201). Catalysed by alpha-1,3-mannosylglycoprotein beta-1,4-N-acetylglucosaminyltransferase C: 107328532, 107333160, 107333161, 107336078, 107344550, 107347979, 107348679, 107352963.
7. From the product of step 2: (GlcNAc)4 (Man)3 (Asn)1 => Core fucose. GDP-L-fucose + G00015 <=> GDP + Core fucose (R05988, EC 2.4.1.68). Catalysed by glycoprotein 6-alpha-L-fucosyltransferase: 107333388.
8. Core fucose => (Gal)2 (GlcNAc)4 (LFuc)1 (Man)3 (Asn)1. Reaction R05989. No gene is listed for this step.
9. (Gal)2 (GlcNAc)4 (LFuc)1 (Man)3 (Asn)1 => DS 3. Reaction R05990. No gene is listed for this step.

## Further reactions
- (Glc)3 (GlcNAc)2 (Man)9 (PP-Dol)1 + Protein asparagine => Dolichyl diphosphate + (Glc)3 (GlcNAc)2 (Man)9 (Asn)1. Protein asparagine + G00008 <=> Dolichyl diphosphate + G00009 (R05976, EC 2.4.99.18). Catalysed by dolichyl-diphosphooligosaccharide---protein glycosyltransferase: 107336892, 107351495, 107358565; dolichyl-diphosphooligosaccharide---protein glycosyltransferase subunit 1 (ribophorin I): 107332734; dolichyl-diphosphooligosaccharide---protein glycosyltransferase subunit 2 (ribophorin II): 107336777; dolichyl-diphosphooligosaccharide---protein glycosyltransferase subunit DDOST/WBP1: 107357506; dolichyl-diphosphooligosaccharide---protein glycosyltransferase subunit MAGT1/TUSC3: 107340177, 107348061, 107348062; transmembrane protein 258: 107353174; dolichyl-diphosphooligosaccharide--protein glycosyltransferase subunit KCP2: 107333676.
- Dolichol => Dolichyl phosphate. CTP + Dolichol <=> CDP + Dolichyl phosphate (R01018, EC 2.7.1.108). Catalysed by dolichol kinase: 107339574.
- GDP-mannose + Dolichyl phosphate => Dolichyl phosphate D-mannose. GDP-mannose + Dolichyl phosphate <=> GDP + Dolichyl phosphate D-mannose (R01009, EC 2.4.1.83). Catalysed by dolichol-phosphate mannosyltransferase: 107356504; dolichol phosphate-mannose biosynthesis regulatory protein: 107352060; dolichol-phosphate mannosyltransferase subunit 3: 107352817.
- (GlcNAc)2 (Man)5 (Asn)1 => (GlcNAc)3 (Man)5 (Asn)1. UDP-N-acetyl-D-glucosamine + G00012 <=> UDP + G00013 (R05983, EC 2.4.1.101). Catalysed by alpha-1,3-mannosyl-glycoprotein beta-1,2-N-acetylglucosaminyltransferase: 107340776.
- Dolichyl diphosphate => Dolichyl phosphate. Dolichyl diphosphate + H2O <=> Dolichyl phosphate + Orthophosphate (R01004, EC 3.6.1.43). Catalysed by dolichyldiphosphatase: 107344462.
- Polyprenol => Dolichol. Dolichol + NADP+ <=> Polyprenol + NADPH + H+ (R12299, EC 1.3.1.94). Catalysed by 3-oxo-5-alpha-steroid 4-dehydrogenase 3 / polyprenol reductase: 107355083.
- Polyprenol => ditrans,polycis-Polyprenal. Polyprenol + NAD+ <=> ditrans,polycis-Polyprenal + NADH + H+ (R13402, EC 1.1.1.441). Catalysed by polyprenol dehydrogenase [NAD(P)H]: 107329712, 107345584.
- ditrans,polycis-Polyprenal => Dolichal. Dolichal + NADP+ <=> ditrans,polycis-Polyprenal + NADPH + H+ (R13444, EC 1.3.1.94). Catalysed by 3-oxo-5-alpha-steroid 4-dehydrogenase 3 / polyprenol reductase: 107355083.
- Dolichal => Dolichol. Dolichol + NADP+ <=> Dolichal + NADPH + H+ (R13403, EC 1.1.1.441). Catalysed by polyprenol dehydrogenase [NAD(P)H]: 107329712, 107345584.

## Interactions and regulation (reference wiring, genes placed by orthology)
- Key: -> activation, -| inhibition, => induced expression, =| repressed expression, --- binding, -+- dissociation, ..> indirect effect, -/- lost interaction, ... state change.
- 107335017 [MAN1B] is linked to 107355569 [MAN1A_C] (relation type not given)
- 107355569 [MAN1A_C] is linked to 107340776 [MGAT1] (relation type not given)

## Modules complete in this genome
- N-glycan precursor biosynthesis (M00055)
- N-glycan precursor trimming (M00073)
